XMP biosynthesis via de novo pathway in Georgenia soli

Class: Purine metabolism. Proteins placed by automatic annotation (unreviewed entries).

Sub-pathway: XMP from IMP
Step 1 of 1: IMP dehydrogenase (EC 1.1.1.205). Genes: guaB (ATJ97_3028, A0A2A9ENL2)
  IMP + NAD(+) + H2O = XMP + NADH + H(+) [RHEA:11708]
